Pathway: Pentose and glucuronate interconversions - Proteus penneri
KEGG pathway ppee00040
Organism: Proteus penneri (Prokaryotes > Bacteria > Enterobacteria > Proteus)
Projected from a reference pathway through KEGG orthologs, so not all of it need apply to this organism.
Only part of this genome's gene assignments is listed here.
Class: Metabolism > Carbohydrate metabolism

Reactions
* UDP-glucose <=> UDP-glucuronate. UDP-glucose + H2O + 2 NAD+ <=> UDP-glucuronate + 2 NADH + 2 H+ (R00286, EC 1.1.1.22). Catalysed by UDPglucose 6-dehydrogenase: I6G31_09375.
* D-Glucose 1-phosphate => UDP-glucose. UTP + D-Glucose 1-phosphate <=> Diphosphate + UDP-glucose (R00289, EC 2.7.7.9). Catalysed by UTP--glucose-1-phosphate uridylyltransferase: galU (I6G31_17440).
* D-Xylose <=> D-Xylulose (R01432, EC 5.3.1.5). Catalysed by xylose isomerase: xylA (I6G31_01080).
* 5-Dehydro-4-deoxy-D-glucuronate <=> (4S)-4,6-Dihydroxy-2,5-dioxohexanoate (R04383, EC 5.3.1.17). Catalysed by 4-deoxy-L-threo-5-hexosulose-uronate ketol-isomerase: kduI (I6G31_14125).
* 2-Dehydro-3-deoxy-D-gluconate <=> (4S)-4,6-Dihydroxy-2,5-dioxohexanoate. 2-Dehydro-3-deoxy-D-gluconate + NAD+ <=> (4S)-4,6-Dihydroxy-2,5-dioxohexanoate + NADH + H+ (R01542, EC 1.1.1.127). Catalysed by 2-dehydro-3-deoxy-D-gluconate 5-dehydrogenase: kduD (I6G31_14130).
* D-Ribulose 5-phosphate <=> D-Xylulose 5-phosphate (R01529, EC 5.1.3.1). Catalysed by ribulose-phosphate 3-epimerase: I6G31_10015.
* D-Ribulose <=> D-Ribulose 5-phosphate. ATP + D-Ribulose <=> ADP + D-Ribulose 5-phosphate (R01526, EC 2.7.1.47). Catalysed by D-ribulokinase: I6G31_10505.
